One subsystem of 2795027.4 (emmamglass/ProbioticsAndWomensHealth), a genome-scale metabolic model of Capnocytophaga periodontitidis: 3 reactions and 4 genes.
The model file names no subsystems; reactions are grouped by the subsystem or pathway that their identifiers have in BiGG, VMH, KEGG or MetaCyc, so a group may be only a fragment of its pathway.
Identifiers like achr:C2U31_11105 are KEGG genes, often of other species, which seem to stand in for this genome's matching genes.

1. ATP:propanoate phosphotransferase, EC 2.7.2.1, 2.7.2.15
   Propionate + ATP <=> Propionyl phosphate + ADP  (cytosol)
   Genes: achr:C2U31_11105 or capn:CBG49_09770

2. PTAALT-RXN, EC 2.3.1.-, 2.3.1.222, 2.3.1.8
   Phosphate + Propionyl-CoA <=> CoA + Propionyl phosphate  (cytosol)
   Genes: capn:CBG49_09765

3. 1-Aminocyclopropane-1-Carboxylate Deaminase, EC 3.5.99.7, 4.1.99.4-
   1-Aminocyclopropane-1-carboxylate + H2O <=> NH3 + 2-Oxobutyrate  (cytosol)
   Genes: capn:CBG49_14485

Genes: achr:C2U31_11105, capn:CBG49_09770, capn:CBG49_09765, capn:CBG49_14485

Subsystem: Propanoate metabolism